L-methionine biosynthesis via salvage pathway in Candidatus Campylobacter infans

Class: Amino-acid biosynthesis. Proteins placed by automatic annotation (unreviewed entries).

Other members. Genes: pfs (CINF_0161, A0A7H9CFH9)
